Selenocysteinyl-tRNA(Sec) biosynthesis in Leuconostoc litchii

Class: Aminoacyl-tRNA biosynthesis. Proteins placed by automatic annotation (unreviewed entries).

Sub-pathway: L-seryl-tRNA(Sec) from L-serine and tRNA(Sec)
Step 1 of 1: serine--tRNA ligase (EC 6.1.1.11). Genes: serS (ESZ47_06175, A0A6P2CNS0)
  tRNA(Sec) + L-serine + ATP = L-seryl-tRNA(Sec) + AMP + diphosphate + H(+) [RHEA:42580]
  tRNA(Ser) + L-serine + ATP = L-seryl-tRNA(Ser) + AMP + diphosphate + H(+) [RHEA:12292]
